# Valine, leucine and isoleucine biosynthesis - Streptococcus viridans
KEGG pathway svf00290
Organism: Streptococcus viridans (Prokaryotes > Bacteria > Bacilli > Streptococcus)
Projected from a reference pathway through KEGG orthologs, so not all of it need apply to this organism.
Class: Metabolism > Amino acid metabolism

Valine/isoleucine biosynthesis, pyruvate => valine / 2-oxobutanoate => isoleucine (module M00019, complete in this genome)
1. Pyruvate => (S)-2-Acetolactate. (S)-2-Acetolactate + CO2 <=> 2 Pyruvate (R00226, EC 2.2.1.6). Catalysed by acetolactate synthase I/II/III large subunit: ilvB (NCTC3166_00411); acetolactate synthase I/III small subunit: ilvH (NCTC3166_00412).
2. (S)-2-Acetolactate <=> 3-Hydroxy-3-methyl-2-oxobutanoic acid (R05071, EC 1.1.1.86). Catalysed by ketol-acid reductoisomerase: ilvC (NCTC3166_00413).
3. 3-Hydroxy-3-methyl-2-oxobutanoic acid <=> (R)-2,3-Dihydroxy-3-methylbutanoate. (R)-2,3-Dihydroxy-3-methylbutanoate + NADP+ <=> 3-Hydroxy-3-methyl-2-oxobutanoic acid + NADPH + H+ (R04440, EC 1.1.1.86). Catalysed by ketol-acid reductoisomerase: ilvC.
  Alternative to steps 2-3: (S)-2-Acetolactate => (R)-2,3-Dihydroxy-3-methylbutanoate. (R)-2,3-Dihydroxy-3-methylbutanoate + NADP+ <=> (S)-2-Acetolactate + NADPH + H+ (R04439, EC 1.1.1.86). Catalysed by ketol-acid reductoisomerase: ilvC.
4. (R)-2,3-Dihydroxy-3-methylbutanoate => 3-Methyl-2-oxobutanoic acid. (R)-2,3-Dihydroxy-3-methylbutanoate <=> 3-Methyl-2-oxobutanoic acid + H2O (R04441, EC 4.2.1.9). Catalysed by dihydroxy-acid dehydratase: ilvD (NCTC3166_00108).
5. 3-Methyl-2-oxobutanoic acid => L-Valine. L-Valine + 2-Oxoglutarate <=> 3-Methyl-2-oxobutanoic acid + L-Glutamate (R01214, EC 2.6.1.42). Catalysed by branched-chain amino acid aminotransferase: ilvE (NCTC3166_00981).
6. New starting compound: 2-Oxobutanoate => (S)-2-Aceto-2-hydroxybutanoate. Pyruvate + 2-Oxobutanoate <=> (S)-2-Aceto-2-hydroxybutanoate + CO2 (R08648, EC 2.2.1.6). Catalysed by acetolactate synthase I/II/III large subunit: ilvB; acetolactate synthase I/III small subunit: ilvH.
7. (S)-2-Aceto-2-hydroxybutanoate <=> (R)-3-Hydroxy-3-methyl-2-oxopentanoate (R05069, EC 1.1.1.86). Catalysed by ketol-acid reductoisomerase: ilvC.
8. (R)-3-Hydroxy-3-methyl-2-oxopentanoate <=> (R)-2,3-Dihydroxy-3-methylpentanoate. (R)-2,3-Dihydroxy-3-methylpentanoate + NADP+ <=> (R)-3-Hydroxy-3-methyl-2-oxopentanoate + NADPH + H+ (R05068, EC 1.1.1.86). Catalysed by ketol-acid reductoisomerase: ilvC.
9. (R)-2,3-Dihydroxy-3-methylpentanoate => (S)-3-Methyl-2-oxopentanoic acid. (R)-2,3-Dihydroxy-3-methylpentanoate <=> (S)-3-Methyl-2-oxopentanoic acid + H2O (R05070, EC 4.2.1.9). Catalysed by dihydroxy-acid dehydratase: ilvD.
10. (S)-3-Methyl-2-oxopentanoic acid => L-Isoleucine. L-Isoleucine + 2-Oxoglutarate <=> (S)-3-Methyl-2-oxopentanoic acid + L-Glutamate (R02199, EC 2.6.1.42). Catalysed by branched-chain amino acid aminotransferase: ilvE.

Leucine biosynthesis, 2-oxoisovalerate => 2-oxoisocaproate (module M00432, complete in this genome)
1. 3-Methyl-2-oxobutanoic acid + Acetyl-CoA => alpha-Isopropylmalate. alpha-Isopropylmalate + CoA <=> Acetyl-CoA + 3-Methyl-2-oxobutanoic acid + H2O (R01213, EC 2.3.3.13). Catalysed by 2-isopropylmalate synthase: leuA (NCTC3166_00962).
2. alpha-Isopropylmalate <=> (2R,3S)-3-Isopropylmalate. alpha-Isopropylmalate <=> 2-Isopropylmaleate + H2O (R03968, EC 4.2.1.33). Catalysed by 3-isopropylmalate/(R)-2-methylmalate dehydratase large subunit: leuC (NCTC3166_00965); 3-isopropylmalate/(R)-2-methylmalate dehydratase small subunit: leuD (NCTC3166_00966). Then: (2R,3S)-3-Isopropylmalate <=> 2-Isopropylmaleate + H2O (R04001, EC 4.2.1.33). Catalysed by 3-isopropylmalate/(R)-2-methylmalate dehydratase large subunit: leuC; 3-isopropylmalate/(R)-2-methylmalate dehydratase small subunit: leuD.
3. (2R,3S)-3-Isopropylmalate => 4-Methyl-2-oxopentanoate. (2R,3S)-3-Isopropylmalate + NAD+ <=> (2S)-2-Isopropyl-3-oxosuccinate + NADH + H+ (R04426, EC 1.1.1.85). Catalysed by 3-isopropylmalate dehydrogenase: leuB (NCTC3166_00963). Then: 4-Methyl-2-oxopentanoate + CO2 <=> (2S)-2-Isopropyl-3-oxosuccinate (R01652). Non-enzymatic.

Isoleucine biosynthesis, pyruvate => 2-oxobutanoate (module M00535, partly present)
1. Pyruvate => (R)-2-Methylmalate. Reaction R07399. No gene is listed for this step.
2. (R)-2-Methylmalate => 2-Methylmaleate. (R)-2-Methylmalate <=> 2-Methylmaleate + H2O (R03896, EC 4.2.1.35). Catalysed by 3-isopropylmalate/(R)-2-methylmalate dehydratase large subunit: leuC; 3-isopropylmalate/(R)-2-methylmalate dehydratase small subunit: leuD.
3. 2-Methylmaleate => D-erythro-3-Methylmalate. 2-Methylmaleate + H2O <=> D-erythro-3-Methylmalate (R03898, EC 4.2.1.35). Catalysed by 3-isopropylmalate/(R)-2-methylmalate dehydratase large subunit: leuC; 3-isopropylmalate/(R)-2-methylmalate dehydratase small subunit: leuD.
4. D-erythro-3-Methylmalate => 2-Oxobutanoate. 2-Oxobutanoate + CO2 + NADH + H+ <=> D-erythro-3-Methylmalate + NAD+ (R00994, EC 1.1.1.85). Catalysed by 3-isopropylmalate dehydrogenase: leuB.

Further reactions
  L-Threonine => 2-Oxobutanoate. L-Threonine <=> 2-Oxobutanoate + Ammonia (R00996, EC 4.3.1.19). Catalysed by threonine dehydratase: ilvA (NCTC3166_00414).
  3-Methyl-2-oxobutanoic acid <=> L-Valine. L-Valine + Pyruvate <=> 3-Methyl-2-oxobutanoic acid + L-Alanine (R01215, EC 2.6.1.66). Catalysed by alanine-synthesizing transaminase: aspC (NCTC3166_01601).
  L-Leucine <=> 4-Methyl-2-oxopentanoate. L-Leucine + 2-Oxoglutarate <=> 4-Methyl-2-oxopentanoate + L-Glutamate (R01090, EC 2.6.1.42). Catalysed by branched-chain amino acid aminotransferase: ilvE.

Modules complete in this genome
  Valine/isoleucine biosynthesis, pyruvate => valine / 2-oxobutanoate => isoleucine (M00019)
  Isoleucine biosynthesis, threonine => 2-oxobutanoate => isoleucine (M00570)
  Leucine biosynthesis, 2-oxoisovalerate => 2-oxoisocaproate (M00432)
